One subsystem of EMBL GEMs Streptomyces avermitilis MA 4680 NBRC 14893, a genome-scale metabolic model of Streptomyces avermitilis MA 4680 NBRC 14893: 6 reactions and 4 genes.
The model file names no subsystems; reactions are grouped by the subsystem or pathway that their identifiers have in BiGG, VMH, KEGG or MetaCyc, so a group may be only a fragment of its pathway.

- H2O + Xylan (4 backbone units, 1 glcur side chain) <=> D-Glucuronate + Xylotetraose in the cytosol. Alpha-glucuronidase, de-branching xylan, encoded by WP_010982888.1.
- 3 H2O + Xylotetraose <=> 4 D-Xylose in the cytosol. Exo-xylosidase, encoded by WP_010984014.1 or WP_010986388.1.
- 2 H2O + Xylotriose <=> 3 D-Xylose in the cytosol. Exo-xylosidase, encoded by WP_010984014.1 or WP_010986388.1.
- H2O + Xylobiose <=> 2 D-Xylose in the cytosol. Exo-xylosidase, encoded by WP_010984014.1 or WP_010986388.1.
- H2O + Xylan (12 backbone units, 3 glcur side chain) => Xylan (4 backbone units, 1 glcur side chain) + Xylan (8 backbone units, 2 glcur side chain) in the extracellular space. Xylanase (endo-acting) (extracellular), encoded by WP_010986390.1.
- H2O + Xylan (8 backbone units, 2 glcur side chain) => 2 Xylan (4 backbone units, 1 glcur side chain) in the extracellular space. Xylanase (endo-acting) (extracellular), encoded by WP_010986390.1.

Subsystem: Xylan Metabolism